Chloroalkane and chloroalkene degradation - Woronichinia naegeliana
KEGG pathway wna00625
Organism: Woronichinia naegeliana (Prokaryotes > Bacteria > Cyanobacteriota > Woronichinia)
The steps and any description are KEGG's general ones. This genome's genes are matched to them by orthology.
Only part of this genome's gene assignments is listed here.
Class: Metabolism > Xenobiotics biodegradation and metabolism

Reactions
- Chloroacetaldehyde => Chloroacetic acid. Chloroacetaldehyde + NAD+ + H2O <=> Chloroacetic acid + NADH + H+ (R05286, EC 1.2.1.3). Catalysed by aldehyde dehydrogenase (NAD+): KA717_13960.
- trans-3-Chloro-2-propene-1-ol => trans-3-Chloroallyl aldehyde. trans-3-Chloro-2-propene-1-ol + NAD+ <=> trans-3-Chloroallyl aldehyde + NADH + H+ (R05233, EC 1.1.1.1). Catalysed by S-(hydroxymethyl)glutathione dehydrogenase / alcohol dehydrogenase: KA717_35420; acetaldehyde dehydrogenase / alcohol dehydrogenase: adhE (KA717_14400).
- trans-3-Chloroallyl aldehyde => trans-3-Chloroacrylic acid. trans-3-Chloroallyl aldehyde + H2O <=> trans-3-Chloroacrylic acid + 2 H+ (R05237, EC 1.2.1.3). Catalysed by aldehyde dehydrogenase (NAD+): KA717_13960.
- cis-3-Chloro-2-propene-1-ol => cis-3-Chloroallyl aldehyde. cis-3-Chloro-2-propene-1-ol + NAD+ <=> cis-3-Chloroallyl aldehyde + NADH + H+ (R05234, EC 1.1.1.1). Catalysed by S-(hydroxymethyl)glutathione dehydrogenase / alcohol dehydrogenase: KA717_35420; acetaldehyde dehydrogenase / alcohol dehydrogenase: adhE.
- cis-3-Chloroallyl aldehyde => cis-3-Chloroacrylic acid. cis-3-Chloroallyl aldehyde + H2O <=> cis-3-Chloroacrylic acid + 2 H+ (R05238, EC 1.2.1.3). Catalysed by aldehyde dehydrogenase (NAD+): KA717_13960.
